A KEGG organism pathway
Organism: Rasiella rasia (Prokaryotes > Bacteria > Bacteroidota > Rasiella)
Derived from the reference map by orthology, which does not show that the pathway is active here.
Only part of this genome's gene assignments is listed here.

Reactions
- 3-Cyano-L-alanine => gamma-Glutamyl-beta-cyanoalanine. 3-Cyano-L-alanine + L-Glutamate <=> gamma-Glutamyl-beta-cyanoalanine + H2O (R03970, EC 2.3.2.2). Catalysed by gamma-glutamyltranspeptidase / glutathione hydrolase: ggt (G5B37_01280).
- 3-Aminopropiononitrile => gamma-Glutamyl-beta-aminopropiononitrile. 3-Aminopropiononitrile + L-Glutamate <=> gamma-Glutamyl-beta-aminopropiononitrile + H2O (R03971, EC 2.3.2.2). Catalysed by gamma-glutamyltranspeptidase / glutathione hydrolase: ggt.

Name of this pathway: Cyanoamino acid metabolism - Rasiella rasia
KEGG pathway mgel00460
Class: Metabolism > Metabolism of other amino acids
